Organism: Homo sapiens
Evidence: text mining, prediction, high-throughput screens or automatic expansion of pathway diagrams; not curated as such by hand

Text-mined or predicted regulation:
- Transcription factors without a cited paper, each regulates transcription of [this gene product]: CEBPA, CTCF, E2F1, EGR1, ETS1, FOXA1, GATA2, SOX2, STAT1, TFAP2C [PAZAR, DoRothEA confidence D]; IRF2 [ReMap, DoRothEA confidence D]

Target: DENND4C
Identifier: Q5VZ89
Protein name: DENN domain-containing protein 4C